3,4-dihydroxybenzoate biosynthesis in Penicillium vulpinum

Class: Aromatic compound metabolism. Proteins placed by automatic annotation (unreviewed entries).

Sub-pathway: 3,4-dihydroxybenzoate from 3-dehydroquinate
Step 1 of 2: 3-dehydroquinate dehydratase (EC 4.2.1.10). Genes: qutE (PENVUL_c025G08205, A0A1V6RUS2)
  3-dehydroquinate = 3-dehydroshikimate + H2O [RHEA:21096]
